Organism: Glycine max
Source: MapMan bin assignment (MapMan store resource 533)

Glutamyl-tRNA synthetase (2):
LOC100787983, LOC100810730

Glutamyl-tRNA reductase activity (9):
LOC100776057 LOC100777511 LOC100782247 LOC100782310 LOC100810957 LOC100814950 LOC100815985 LOC100818487 LOC100819951

Glutamate-1-semialdehyde-2,1-aminomutase (2):
GSA1 LOC100790574

MapMan bin: Coenzyme metabolism > tetrapyrrole biosynthesis > 5-aminolevulinic acid formation
Identifier: 7.12.1
Parent bin: Coenzyme metabolism > tetrapyrrole biosynthesis
Child terms with annotated genes: Coenzyme metabolism > tetrapyrrole biosynthesis > 5-aminolevulinic acid formation > glutamyl-tRNA synthetase (GluRS) (2); Coenzyme metabolism > tetrapyrrole biosynthesis > 5-aminolevulinic acid formation > glutamyl-tRNA reductase activity (9); Coenzyme metabolism > tetrapyrrole biosynthesis > 5-aminolevulinic acid formation > glutamate-1-semialdehyde-2,1-aminomutase (GSA) (2)
